Organism: Prevotella amnii DNF00058. Proteins placed by automatic annotation (unreviewed entries).

Sub-pathway: AMP from IMP
Step 1 of 2: adenylosuccinate synthase (EC 6.3.4.4). Genes: purA (HMPREF9302_02300, A0A096B0V1)
  IMP + L-aspartate + GTP = N(6)-(1,2-dicarboxyethyl)-AMP + GDP + phosphate + 2 H(+) [RHEA:15753]
Step 2 of 2: adenylosuccinate lyase (EC 4.3.2.2). Genes: HMPREF9302_06720 (A0A096D276)
  N(6)-(1,2-dicarboxyethyl)-AMP = fumarate + AMP [RHEA:16853]
  (2S)-2-[5-amino-1-(5-phospho-beta-D-ribosyl)imidazole-4-carboxamido]succinate = 5-amino-1-(5-phospho-beta-D-ribosyl)imidazole-4-carboxamide + fumarate [RHEA:23920]

Pathway: AMP biosynthesis via de novo pathway (purine metabolism) in Prevotella amnii DNF00058.
